7,8-dihydroneopterin triphosphate biosynthesis in Bifidobacterium breve DSM 20213 = JCM 1192

Class: Cofactor biosynthesis. Proteins placed by automatic annotation (unreviewed entries).

Sub-pathway: 7,8-dihydroneopterin triphosphate from GTP
Step 1 of 1: GTP cyclohydrolase I (EC 3.5.4.16). Genes: folE (BIFBRE_04558, D4BR25)
  GTP + H2O = 7,8-dihydroneopterin 3'-triphosphate + formate + H(+) [RHEA:17473]
